Glutamate biosynthesis IV

Organism: Ananas comosus
Source: Plant Reactome R-ACO-1119535; GO: L-glutamate biosynthetic process (GO:0097054)

Inferred computationally, by protein orthology, from the curated rice pathway; names of forms and residue numbers follow that pathway's proteins.

Part of: Amino acid biosynthesis

Steps:

Step 1: glutamate synthesis (NADH dependent) plastidic
Inputs: NADH + H+ + L-Gln + 2OG
Outputs: NAD+ + 2 L-Glu
Compartment: plastid stroma
Catalyst: Aco006097.1.path1, glutamate synthase (NADH) activity (EC 1.4.1.14)
Where:
  L-Gln = L-glutamine zwitterion
  2OG = 2-oxoglutarate(2-)
  L-Glu = L-glutamate(1-)
Follows, from another pathway: Formation of L-Gln from L-Glu in cytosol (in Glutamine biosynthesis I)

Genes (1): Aco006097.1.path1